Pathway: Benzoate degradation - Dietzia kunjamensis
KEGG pathway dkn00362
Organism: Dietzia kunjamensis (Prokaryotes > Bacteria > Actinomycetota > Dietzia)
Genes are placed on KEGG's reference pathway by orthology. The organism may not use every step.
Class: Metabolism > Xenobiotics biodegradation and metabolism

[Catechol ortho-cleavage, catechol => 3-oxoadipate (module M00568, complete in this genome)]
1) Catechol => cis,cis-Muconate. Catechol + Oxygen <=> cis,cis-Muconate (R00817, EC 1.13.11.1). Catalysed by catechol 1,2-dioxygenase: catA (NHB83_05190).
2) cis,cis-Muconate <=> (S)-5-Oxo-2,5-dihydrofuran-2-acetate (R06989, EC 5.5.1.1). Catalysed by muconate cycloisomerase: NHB83_05195.
3) (S)-5-Oxo-2,5-dihydrofuran-2-acetate <=> 2-Oxo-2,3-dihydrofuran-5-acetate (R06990, EC 5.3.3.4). Catalysed by muconolactone D-isomerase: catC (NHB83_05200).
4) 2-Oxo-2,3-dihydrofuran-5-acetate => 3-Oxoadipate. 2-Oxo-2,3-dihydrofuran-5-acetate + H2O <=> 3-Oxoadipate (R02991, EC 3.1.1.24). Catalysed by 3-oxoadipate enol-lactonase: pcaD (NHB83_05215), NHB83_15590.

[Further reactions]
  Cyclohexane-1-carboxylate => trans-4-Hydroxycyclohexanecarboxylate. Cyclohexane-1-carboxylate + 2 Reduced ferredoxin + Oxygen + 2 H+ <=> trans-4-Hydroxycyclohexanecarboxylate + 2 Oxidized ferredoxin + H2O (R13327, EC 1.14.15.40). Catalysed by 3-phenylpropionate/trans-cinnamate dioxygenase ferredoxin reductase component: NHB83_11500; ferredoxin, 2Fe-2S: NHB83_02050, NHB83_11490.
  Catechol => 2-Hydroxymuconate semialdehyde. Catechol + Oxygen <=> 2-Hydroxymuconate semialdehyde (R00816, EC 1.13.11.2). Catalysed by catechol 2,3-dioxygenase: NHB83_00900.
  2-Hydroxy-2,4-pentadienoate => 4-Hydroxy-2-oxopentanoate. 2-Hydroxy-2,4-pentadienoate + H2O <=> 4-Hydroxy-2-oxopentanoate (R02601, EC 4.2.1.80). Catalysed by 2-keto-4-pentenoate hydratase: NHB83_02930.
  4-Hydroxy-2-oxopentanoate => Acetaldehyde + Pyruvate. Acetaldehyde + Pyruvate <=> 4-Hydroxy-2-oxopentanoate (R00750, EC 4.1.3.39). Catalysed by 4-hydroxy 2-oxovalerate aldolase: dmpG (NHB83_02950).
  Acetaldehyde <=> Acetyl-CoA. Acetaldehyde + CoA + NAD+ <=> Acetyl-CoA + NADH + H+ (R00228, EC 1.2.1.10). Catalysed by acetaldehyde dehydrogenase: NHB83_02945.
  2-Hydroxymuconate <=> gamma-Oxalocrotonate (R03966, EC 5.3.2.6). Catalysed by 4-oxalocrotonate tautomerase: NHB83_06600.
  3-Oxoadipyl-CoA => Succinyl-CoA + Acetyl-CoA. Succinyl-CoA + Acetyl-CoA <=> CoA + 3-Oxoadipyl-CoA (R00829, EC 2.3.1.16). Catalysed by acetyl-CoA acyltransferase: NHB83_03080, NHB83_03135, NHB83_09970, NHB83_12580, NHB83_16715, NHB83_18780, NHB83_18840, NHB83_18885.
  2-Carboxy-2,5-dihydro-5-oxofuran-2-acetate <=> 2-Oxo-2,3-dihydrofuran-5-acetate. 2-Carboxy-2,5-dihydro-5-oxofuran-2-acetate <=> 2-Oxo-2,3-dihydrofuran-5-acetate + CO2 (R03470, EC 4.1.1.44). Catalysed by 4-carboxymuconolactone decarboxylase: NHB83_09760, NHB83_12080, NHB83_16195.
  3-Hydroxypimeloyl-CoA => 3-Oxopimeloyl-CoA. 3-Hydroxypimeloyl-CoA + NAD+ <=> 3-Oxopimeloyl-CoA + NADH + H+ (R05305, EC 1.1.1.35). Catalysed by 3-hydroxyacyl-CoA dehydrogenase / enoyl-CoA hydratase / 3-hydroxybutyryl-CoA epimerase: NHB83_03675.
  3-Oxopimeloyl-CoA => Glutaryl-CoA. 3-Oxopimeloyl-CoA + CoA <=> Glutaryl-CoA + Acetyl-CoA (R05586, EC 2.3.1.16). Catalysed by acetyl-CoA acyltransferase: NHB83_03080, NHB83_03135, NHB83_09970, NHB83_12580, NHB83_16715, NHB83_18780, NHB83_18840, NHB83_18885.
  Crotonoyl-CoA => (S)-3-Hydroxybutanoyl-CoA. (S)-3-Hydroxybutanoyl-CoA <=> Crotonoyl-CoA + H2O (R03026, EC 4.2.1.17). Catalysed by enoyl-CoA hydratase: NHB83_03605; 3-hydroxyacyl-CoA dehydrogenase / enoyl-CoA hydratase / 3-hydroxybutyryl-CoA epimerase: NHB83_03675.
  (S)-3-Hydroxybutanoyl-CoA => Acetoacetyl-CoA. (S)-3-Hydroxybutanoyl-CoA + NADP+ <=> Acetoacetyl-CoA + NADPH + H+ (R01976, EC 1.1.1.157). Catalysed by 3-hydroxybutyryl-CoA dehydrogenase: NHB83_14050.
  Acetoacetyl-CoA => Acetyl-CoA. 2 Acetyl-CoA <=> CoA + Acetoacetyl-CoA (R00238, EC 2.3.1.16, 2.3.1.9). Catalysed by acetyl-CoA C-acetyltransferase: NHB83_03160, NHB83_03670, NHB83_05205, NHB83_09165, NHB83_09905, NHB83_09910, NHB83_10095, NHB83_14740; acetyl-CoA acyltransferase: NHB83_03080, NHB83_03135, NHB83_09970, NHB83_12580, NHB83_16715, NHB83_18780, NHB83_18840, NHB83_18885.
  3-Sulfocatechol => 2-Hydroxymuconate. 3-Sulfocatechol + Oxygen + H2O <=> 2-Hydroxymuconate + Sulfite (R07795, EC 1.13.11.2). Catalysed by catechol 2,3-dioxygenase: NHB83_00900.
  Benzoate => (1R,6S)-1,6-Dihydroxycyclohexa-2,4-diene-1-carboxylate. Benzoate + NADH + H+ + Oxygen <=> (1R,6S)-1,6-Dihydroxycyclohexa-2,4-diene-1-carboxylate + NAD+ (R05621, EC 1.14.12.10). Catalysed by benzoate/toluate 1,2-dioxygenase subunit alpha: benA (NHB83_05185); benzoate/toluate 1,2-dioxygenase subunit beta: benB (NHB83_05180); benzoate/toluate 1,2-dioxygenase reductase component: benC (NHB83_05175).
  (1R,6S)-1,6-Dihydroxycyclohexa-2,4-diene-1-carboxylate => Catechol. (1R,6S)-1,6-Dihydroxycyclohexa-2,4-diene-1-carboxylate + NAD+ <=> Catechol + NADH + CO2 + H+ (R00813, EC 1.3.1.25). Catalysed by dihydroxycyclohexadiene carboxylate dehydrogenase: NHB83_05170.
  Benzoate => (1R,6S)-1,6-Dihydroxycyclohexa-2,4-diene-1-carboxylate. Benzoate + NADPH + H+ + Oxygen <=> (1R,6S)-1,6-Dihydroxycyclohexa-2,4-diene-1-carboxylate + NADP+ (R05622, EC 1.14.12.10). Catalysed by benzoate/toluate 1,2-dioxygenase subunit alpha: benA; benzoate/toluate 1,2-dioxygenase subunit beta: benB; benzoate/toluate 1,2-dioxygenase reductase component: benC.

[Modules complete in this genome]
  Benzoate degradation, benzoate => catechol / methylbenzoate => methylcatechol (M00551)
  Catechol ortho-cleavage, catechol => 3-oxoadipate (M00568)
